DNA damage response (only ATM dependent)
Pan troglodytes pathway, WikiPathways WP710
This pathway was inferred from Homo sapiens pathway WP710.gpml (WP710_r141135) with a 95.0% conversion rate.
Classified as: p53 signaling pathway; p53-dependent G1/S DNA damage checkpoint pathway

This is one of two pathways that deal with DNA damage. It has two central gene products (ATM and TP53) which are connected with the other DNA damage response pathway.
In this pathway there is only one source of DNA damage induction, since most DNA damage induction sources and their involvement are mentioned in the first DNA damage response pathway.
If it is not mentioned differently, the processes take place in the cell cytoplasm.
The purpose of this pathway is to report more gene products and cell condition changes through the DNA damage response pathway and at the same time keep them clearly arranged.

Proteins on this pathway have targeted assays available via the CPTAC Assay Portal

Interactions (the order is not curated; it follows the arrows of the diagram):
1. UV radiation --> DNA damage leads to RAC1:RAC2:RAC3 complex
2. UV radiation --> DNA damage leads to CDC42
3. RAC1:RAC2:RAC3 complex leads to MLKL
4. RAC1:RAC2:RAC3 complex leads to MAP3K1
5. MAP3K1 leads to MAP3K4:MAP3K7 complex
6. MAP3K4:MAP3K7 complex leads to MAPK8
7. MAPK8 inhibits IRS1
8. IRS1 leads to PI3K (PIK3R3, PIK3C2G, PIK3C3, PIK3R4, PIK3CA, PIK3CD, PIK3C2A, PIK3CG, PIK3R1, PIK3CB, PIK3R2, PIK3C2B, PIK3R5)
9. IRS1 leads to SHC1
10. PI3K (PIK3R3, PIK3C2G, PIK3C3, PIK3R4, PIK3CA, PIK3CD, PIK3C2A, PIK3CG, PIK3R1, PIK3CB, PIK3R2, PIK3C2B, PIK3R5) leads to PDK1
11. PDK1 leads to AKT3:AKT2:AKT1 complex
12. AKT3:AKT2:AKT1 complex leads to FOXO3
13. FOXO3 leads to PCK2:SCP2:G6PC1 complex
14. FOXO3 leads to BCL6:BCL2L11:FASLG:BBC3 complex
15. FOXO3 leads to CAT:SOD2 complex
16. FOXO3 leads to CDKN1B
17. PCK2:SCP2:G6PC1 complex leads to Metabolism (dashed line)
18. BCL6:BCL2L11:FASLG:BBC3 complex leads to [Apoptosis] (dashed line)
19. CAT:SOD2 complex leads to Oxidative stress resistance (dashed line)
20. CDKN1B leads to RBL2
21. RBL2 leads to CCNG2
22. CCNG2 inhibits [Cell cycle] (dashed line)
23. SHC1 leads to GRB2:SOS1:SOS2 complex
24. GRB2:SOS1:SOS2 complex leads to RAS (NRAS, HRAS, KRAS)
25. RAS (NRAS, HRAS, KRAS) leads to MAPK1
26. MAPK1 leads to NFKB1:NFKB2 complex
27. CDC42 leads to MLKL
28. CDC42 leads to MAP3K1
29. INSR leads to IRS1
30. ATM leads to ABL1
31. ATM leads to TP53
32. ABL1 leads to MAPK9
33. ABL1 leads to TP73
34. TP73 leads to [Apoptosis] (dashed line)
35. TP53 leads to CDKN1A
36. TP53 leads to PMAIP1
37. TP53 leads to BBC3
38. TP53 leads to BCL2L11
39. CDKN1A leads to [DNA damage response] (dashed line)
40. PMAIP1 inhibits BCL2 (PMID 15719025)
41. BCL2 leads to CDKN1B
42. BCL2 inhibits BAK1:BAX complex (PMID 15719025)
43. BAK1:BAX complex leads to [Apoptosis] (dashed line)
44. BBC3 inhibits BCL2 (PMID 15719025)
45. BCL2L11 inhibits BCL2 (PMID 15719025)
46. HMGB1 leads to MAPK1
47. HMGB1 leads to TP53
48. ERBB2 leads to AKT1:AKT2:AKT3 complex
49. AKT1:AKT2:AKT3 complex leads to CDKN1A
50. APC leads to TP53
51. PTEN leads to AKT1:AKT2:AKT3 complex
52. TGFB1 leads to TP53
53. MYC leads to MYC
54. MYC leads to BCL2L11
55. MYC leads to CDKN2A
56. MYC leads to Proliferation (dashed line)
57. CDKN2A inhibits MDM2
58. MDM2 inhibits TP53
59. TGFB1 leads to CDKN1A
60. TGFB1 leads to SMAD3:SMAD4 complex
61. SMAD3:SMAD4 complex inhibits APC
62. CTNNB1 binds TCF-1/LEF (TCF7L2, TCF7, TCF7L1, LEF1) (PMID 20610534)
63. CTNNB1 leads to CTNNB1 {P} (catalysed by APC:GSK3B complex)
64. TCF-1/LEF (TCF7L2, TCF7, TCF7L1, LEF1) inhibits (JUN, PLAU, MYC, CCND1, CCND3, CCND2, FOSL1)
65. (JUN, PLAU, MYC, CCND1, CCND3, CCND2, FOSL1) leads to [Cell cycle] (dashed line)
66. LDLR leads to (DVL3, DVL1, DVL2) (dashed line)
67. (DVL3, DVL1, DVL2) leads to FRAT1 (dashed line)
68. (DVL3, DVL1, DVL2) leads to PPP2R5C:PPP2R5E complex (dashed line)
69. (DVL3, DVL1, DVL2) inhibits AXIN1
70. (DVL3, DVL1, DVL2) leads to RAC1:RHOA complex
71. PPP2R5C:PPP2R5E complex inhibits AXIN1
72. AXIN1 <-> APC:GSK3B complex (inhibited by FRAT1)
73. APC:GSK3B complex leads to CDKN1A
74. RAC1:RHOA complex leads to (MAPK10, MAPK9)
75. (MAPK10, MAPK9) leads to [Apoptosis] (dashed line)
76. TCR leads to BCL2L11 (PMID 15719025)
77. TCR leads to BIK (PMID 15719025)
78. BIK inhibits BCL2 (PMID 15719025)
79. BCR leads to BCL2L11 (PMID 15719025)
80. BCR leads to BIK (PMID 15719025)
81. Cytokine receptor leads to BCL2L11 (PMID 15719025)
82. Cytokine receptor leads to BAD (PMID 15719025)
83. BAD inhibits BCL2 (PMID 15719025)

Also drawn, without a connecting line: Frizzled ligands (WNT7A, WNT11, WNT16, WNT7B, WNT2, WNT5B, WNT5A, WNT10A, WNT6, WNT3, WNT1, WNT2B, WNT4, WNT3A, WNT10B)

Genes and proteins (110): WNT7A, AKT1, BAK1, PIK3R3, JUN, PLAU, ABL1, IRS1, MYC, RAC1, CCNG2, PIK3C2G, AKT2, ATM, FOXO3, BCL6, CDC42, AKT3, CDKN1B, NRAS, PIK3C3, WNT11, PIK3R4, PIK3CA, DVL3, BIK, AXIN1, MAPK1, WNT16, PIK3CD, BCL2, CAT, BAX, PCK2, PIK3C2A, SMAD3, MAPK10, CCND1, SOD2, ERBB2, BCL2L11, TGFB1, PIK3CG, NFKB1, WNT7B, RAC2, MAPK9, MAP3K4, WNT2, PDK1, WNT5B, MDM2, APC, MAP3K1, PPP2R5C, CCND3, HRAS, FASLG, GRB2, KRAS, PIK3R1, SHC1, WNT5A, WNT10A, BBC3, PIK3CB, TCF7L2, TCF7, PMAIP1, BAD, TCF7L1, CCND2, FRAT1, WNT6, CTNNB1, PIK3R2, LDLR, DVL1, SOS1, DVL2, LEF1, WNT3, RAC3, TP73, PPP2R5E, WNT1, SOS2, MAP3K7, FOSL1, NFKB2, WNT2B, MAPK8, HMGB1, WNT4, WNT3A, CDKN1A, GSK3B, SCP2, RHOA, WNT10B, PTEN, PIK3C2B, G6PC1, SMAD4, CDKN2A, PIK3R5, TP53, MLKL, INSR, RBL2

Linked pathways: Cell cycle; Apoptosis; DNA damage response
Diagram labels: Legend; DNA damage source; Activation; Different Pathway; Origin DNA damage response; Mitochondria; Nucleus
Notes on components:
- GSK3B: MOUSE:KG38 MOUSE
References:
- Cory S et al. (2003) The Bcl-2 family: roles in cell survival and oncogenesis. Oncogene. PMID 14634621
- Lأ¯آ؟آ½أ¯آ؟آ½أژآ©brich M et al. (2007) The impact of a negligent G2/M checkpoint on genomic instability and cancer induction. Nat Rev Cancer. PMID 17943134
- Wang W (2007) Emergence of a DNA-damage response network consisting of Fanconi anaemia and BRCA proteins. Nat Rev Genet. PMID 17768402
- Sherr CJ et al. (2004) Living with or without cyclins and cyclin-dependent kinases. Genes Dev. PMID 15545627
- Reshmi SC et al. (2005) Chromosomal instability in oral cancer cells. J Dent Res. PMID 15668327
- Ljungman M et al. (2004) Transcription - guarding the genome by sensing DNA damage. Nat Rev Cancer. PMID 15343279
- Zhou BB et al. (2004) Targeting the checkpoint kinases: chemosensitization versus chemoprotection. Nat Rev Cancer. PMID 14993903
- Sparmann A et al. (2006) Polycomb silencers control cell fate, development and cancer. Nat Rev Cancer. PMID 17060944
- Sengupta S et al. (2005) p53: traffic cop at the crossroads of DNA repair and recombination. Nat Rev Mol Cell Biol. PMID 15688066
- Vousden KH et al. (2007) p53 in health and disease. Nat Rev Mol Cell Biol. PMID 17380161
- Boutros R et al. (2007) CDC25 phosphatases in cancer cells: key players? Good targets? Nat Rev Cancer. PMID 17568790
- Pagano M et al. (2004) Wagging the dogma; tissue-specific cell cycle control in the mouse embryo. Cell. PMID 15339658
- Antoni L et al. (2007) CHK2 kinase: cancer susceptibility and cancer therapy - two sides of the same coin? Nat Rev Cancer. PMID 18004398
- Harrison JC et al. (2006) Surviving the breakup: the DNA damage checkpoint. Annu Rev Genet. PMID 16805667
- Strasser A (2005) The role of BH3-only proteins in the immune system. Nat Rev Immunol. PMID 15719025
- Fan HY et al. (2010) Beta-catenin (CTNNB1) promotes preovulatory follicular development but represses LH-mediated ovulation and luteinization. Mol Endocrinol. PMID 20610534
- Gil J et al. (2006) Regulation of the INK4b-ARF-INK4a tumour suppressor locus: all for one or one for all. Nat Rev Mol Cell Biol. PMID 16921403
- Chargari C et al. (2009) Concurrent hormone and radiation therapy in patients with breast cancer: what is the rationale? Lancet Oncol. PMID 19111245